EMBL GEMs Sphingobium lactosutens DS20: Cell Envelope Biosynthesis
Organism: Sphingobium lactosutens DS20
115 reactions and 45 genes.
The model file names no subsystems; reactions are grouped by the subsystem or pathway that their identifiers have in BiGG, VMH, KEGG or MetaCyc, so a group may be only a fragment of its pathway.

reaction | equation | compartment | EC | gene rule | PMID
3-oxoacyl-[acyl-carrier-protein] reductase (n-C4:0) | Acetoacetyl-ACP + H+ + NADPH ⇌ (3R)-3-Hydroxyacyl-[acyl-carrier protein] + NADP+ | cytosol | 1.1.1.100 | WP_021224833.1 or WP_021225557.1 or WP_031297645.1 or WP_031298240.1 or WP_031299130.1 | -
3-hydroxyacyl-[acyl-carrier-protein] dehydratase (n-C4:0) | (3R)-3-Hydroxyacyl-[acyl-carrier protein] → But-2-enoyl-[acyl-carrier protein] + H2O | cytosol | 4.2.1.58 | WP_031297730.1 | -
Enoyl-[acyl-carrier-protein] reductase (NADH) (n-C4:0) | But-2-enoyl-[acyl-carrier protein] + H+ + NADH → Butyryl-ACP (n-C4:0ACP) + NAD+ | cytosol | 2.3.1.- | WP_021225089.1 or WP_021226535.1 or WP_021226856.1 | -
3-oxoacyl-[acyl-carrier-protein] synthase (n-C6:0) | Butyryl-ACP (n-C4:0ACP) + H+ + Malonyl-[acyl-carrier protein] → 3-Oxohexanoyl-[acyl-carrier protein] + Acyl carrier protein + CO2 | cytosol | 2.3.1.86 | WP_021227898.1 or WP_031298262.1 | -
3-oxoacyl-[acyl-carrier-protein] reductase (n-C6:0) | 3-Oxohexanoyl-[acyl-carrier protein] + H+ + NADPH ⇌ (R)-3-Hydroxyhexanoyl-[acyl-carrier protein] + NADP+ | cytosol | 2.3.1.86 | WP_021224833.1 or WP_021225557.1 or WP_031297645.1 or WP_031298240.1 or WP_031299130.1 | -
3-hydroxyacyl-[acyl-carrier-protein] dehydratase (n-C6:0) | (R)-3-Hydroxyhexanoyl-[acyl-carrier protein] → H2O + Trans-Hex-2-enoyl-[acyl-carrier protein] | cytosol | 4.2.1.59 | WP_031297730.1 | -
Enoyl-[acyl-carrier-protein] reductase (NADH) (n-C6:0) | H+ + NADH + Trans-Hex-2-enoyl-[acyl-carrier protein] → Hexanoyl-ACP (n-C6:0ACP) + NAD+ | cytosol | 2.3.1.- | WP_021225089.1 or WP_021226535.1 or WP_021226856.1 | -
3-oxoacyl-[acyl-carrier-protein] synthase (n-C8:0) | H+ + Hexanoyl-ACP (n-C6:0ACP) + Malonyl-[acyl-carrier protein] → 3-Oxooctanoyl-[acyl-carrier protein] + Acyl carrier protein + CO2 | cytosol | 2.3.1.86 | WP_021227898.1 or WP_031298262.1 | -
3-oxoacyl-[acyl-carrier-protein] reductase (n-C8:0) | 3-Oxooctanoyl-[acyl-carrier protein] + H+ + NADPH ⇌ (R)-3-Hydroxyoctanoyl-[acyl-carrier protein] + NADP+ | cytosol | 2.3.1.86 | WP_021224833.1 or WP_021225557.1 or WP_031297645.1 or WP_031298240.1 or WP_031299130.1 | -
3-hydroxyacyl-[acyl-carrier-protein] dehydratase (n-C8:0) | (R)-3-Hydroxyoctanoyl-[acyl-carrier protein] → H2O + Trans-Oct-2-enoyl-[acyl-carrier protein] | cytosol | 4.2.1.59 | WP_031297730.1 | -
Enoyl-[acyl-carrier-protein] reductase (NADH) (n-C8:0) | H+ + NADH + Trans-Oct-2-enoyl-[acyl-carrier protein] → NAD+ + Octanoyl-ACP (n-C8:0ACP) | cytosol | 2.3.1.- | WP_021225089.1 or WP_021226535.1 or WP_021226856.1 | -
3-oxoacyl-[acyl-carrier-protein] synthase (n-C10:0) | H+ + Malonyl-[acyl-carrier protein] + Octanoyl-ACP (n-C8:0ACP) → 3-Oxodecanoyl-[acyl-carrier protein] + Acyl carrier protein + CO2 | cytosol | 2.3.1.86 | WP_021227898.1 or WP_031298262.1 | -
3-oxoacyl-[acyl-carrier-protein] reductase (n-C10:0) | 3-Oxodecanoyl-[acyl-carrier protein] + H+ + NADPH ⇌ (R)-3-Hydroxydecanoyl-[acyl-carrier protein] + NADP+ | cytosol | 2.3.1.86 | WP_021224833.1 or WP_021225557.1 or WP_031297645.1 or WP_031298240.1 or WP_031299130.1 | -
3-hydroxyacyl-[acyl-carrier-protein] dehydratase (n-C10:0) | (R)-3-Hydroxydecanoyl-[acyl-carrier protein] → H2O + Trans-Dec-2-enoyl-[acyl-carrier protein] | cytosol | 4.2.1.59 | WP_031297730.1 | -
Enoyl-[acyl-carrier-protein] reductase (NADH) (n-C10:0) | H+ + NADH + Trans-Dec-2-enoyl-[acyl-carrier protein] → Decanoyl-ACP (n-C10:0ACP) + NAD+ | cytosol | 2.3.1.- | WP_021225089.1 or WP_021226535.1 or WP_021226856.1 | -
3-oxoacyl-[acyl-carrier-protein] synthase (n-C12:0) | Decanoyl-ACP (n-C10:0ACP) + H+ + Malonyl-[acyl-carrier protein] → 3-Oxododecanoyl-[acyl-carrier protein] + Acyl carrier protein + CO2 | cytosol | 2.3.1.86 | WP_021227898.1 or WP_031298262.1 | -
3-oxoacyl-[acyl-carrier-protein] reductase (n-C12:0) | 3-Oxododecanoyl-[acyl-carrier protein] + H+ + NADPH ⇌ (R)-3-Hydroxydodecanoyl-[acyl-carrier protein] + NADP+ | cytosol | 2.3.1.86 | WP_021224833.1 or WP_021225557.1 or WP_031297645.1 or WP_031298240.1 or WP_031299130.1 | -
3-hydroxyacyl-[acyl-carrier-protein] dehydratase (n-C12:0) | (R)-3-Hydroxydodecanoyl-[acyl-carrier protein] → H2O + Trans-Dodec-2-enoyl-[acyl-carrier protein] | cytosol | 4.2.1.59 | WP_031297730.1 | -
Enoyl-[acyl-carrier-protein] reductase (NADH) (n-C12:0) | H+ + NADH + Trans-Dodec-2-enoyl-[acyl-carrier protein] → Dodecanoyl-ACP (n-C12:0ACP) + NAD+ | cytosol | 2.3.1.- | WP_021225089.1 or WP_021226535.1 or WP_021226856.1 | -
3-oxoacyl-[acyl-carrier-protein] synthase (n-C14:0) | Dodecanoyl-ACP (n-C12:0ACP) + H+ + Malonyl-[acyl-carrier protein] → 3-Oxotetradecanoyl-[acyl-carrier protein] + Acyl carrier protein + CO2 | cytosol | 2.3.1.86 | WP_021227898.1 or WP_031298262.1 | -
3-oxoacyl-[acyl-carrier-protein] reductase (n-C14:0) | 3-Oxotetradecanoyl-[acyl-carrier protein] + H+ + NADPH ⇌ (R)-3-Hydroxytetradecanoyl-[acyl-carrier protein] + NADP+ | cytosol | 2.3.1.86 | WP_021224833.1 or WP_021225557.1 or WP_031297645.1 or WP_031298240.1 or WP_031299130.1 | -
3-hydroxyacyl-[acyl-carrier-protein] dehydratase (n-C14:0) | (R)-3-Hydroxytetradecanoyl-[acyl-carrier protein] → H2O + Trans-Tetradec-2-enoyl-[acyl-carrier protein] | cytosol | 4.2.1.59 | WP_031297730.1 | -
Enoyl-[acyl-carrier-protein] reductase (NADH) (n-C14:0) | H+ + NADH + Trans-Tetradec-2-enoyl-[acyl-carrier protein] → Myristoyl-ACP (n-C14:0ACP) + NAD+ | cytosol | 2.3.1.- | WP_021225089.1 or WP_021226535.1 or WP_021226856.1 | -
3-oxoacyl-[acyl-carrier-protein] synthase (n-C16:0) | H+ + Malonyl-[acyl-carrier protein] + Myristoyl-ACP (n-C14:0ACP) → 3-Oxohexadecanoyl-[acyl-carrier protein] + Acyl carrier protein + CO2 | cytosol | 2.3.1.86 | WP_021227898.1 or WP_031298262.1 | -
3-oxoacyl-[acyl-carrier-protein] reductase (n-C16:0) | 3-Oxohexadecanoyl-[acyl-carrier protein] + H+ + NADPH ⇌ R-3-hydroxypalmitoyl-[acyl-carrier protein] + NADP+ | cytosol | 2.3.1.86 | WP_021224833.1 or WP_021225557.1 or WP_031297645.1 or WP_031298240.1 or WP_031299130.1 | -
3-hydroxyacyl-[acyl-carrier-protein] dehydratase (n-C16:0) | R-3-hydroxypalmitoyl-[acyl-carrier protein] → H2O + Trans-Hexadec-2-enoyl-[acyl-carrier protein] | cytosol | 4.2.1.59 | WP_031297730.1 | -
Enoyl-[acyl-carrier-protein] reductase (NADH) (n-C16:0) | H+ + NADH + Trans-Hexadec-2-enoyl-[acyl-carrier protein] → NAD+ + Palmitoyl-ACP (n-C16:0ACP) | cytosol | 1.3.1.9 | WP_021225089.1 or WP_021226535.1 or WP_021226856.1 | -
3-oxoacyl-[acyl-carrier-protein] synthase (n-C18:0) | H+ + Malonyl-[acyl-carrier protein] + Palmitoyl-ACP (n-C16:0ACP) → 3-Oxooctadecanoyl-[acyl-carrier protein] + Acyl carrier protein + CO2 | cytosol | 2.3.1.41 | WP_021227898.1 or WP_031298262.1 | -
3-oxoacyl-[acyl-carrier-protein] reductase (n-C18:0) | 3-Oxooctadecanoyl-[acyl-carrier protein] + H+ + NADPH ⇌ (R)-3-Hydroxyoctadecanoyl-[acyl-carrier protein] + NADP+ | cytosol | 1.1.1.100 | WP_021224833.1 or WP_021225557.1 or WP_031297645.1 or WP_031298240.1 or WP_031299130.1 | -
3-hydroxyacyl-[acyl-carrier-protein] dehydratase (n-C18:0) | (R)-3-Hydroxyoctadecanoyl-[acyl-carrier protein] → H2O + Trans-octadec-2-enoyl-[acyl-carrier protein] | cytosol | 4.2.1.61 | WP_031297730.1 | -
Enoyl-[acyl-carrier-protein] reductase (NADH) (n-C18:0) | H+ + NADH + Trans-octadec-2-enoyl-[acyl-carrier protein] → NAD+ + Octadecanoyl-ACP (n-C18:0ACP) | cytosol | 1.3.1.9 | WP_021225089.1 or WP_021226535.1 or WP_021226856.1 | -
Enoyl-[acyl-carrier-protein] reductase (NADPH) (n-C18:0) | H+ + NADPH + Trans-octadec-2-enoyl-[acyl-carrier protein] → NADP+ + Octadecanoyl-ACP (n-C18:0ACP) | cytosol | 1.3.1.10 | WP_021225089.1 or WP_021226535.1 or WP_021227783.1 | -
Acyl-[acyl-carrier-protein] synthetase (n-C14:0) | Acyl carrier protein + ATP + Tetradecanoate (n-C14:0) → AMP + Myristoyl-ACP (n-C14:0ACP) + Diphosphate | cytosol | 6.2.1.20 | WP_021224578.1 | -
Acyl-[acyl-carrier-protein] synthetase  (n-C14:1) | Acyl carrier protein + ATP + Tetradecenoate (n-C14:1) → AMP + Diphosphate + Cis-tetradec-7-enoyl-[acyl-carrier protein] (n-C14:1) | cytosol | 6.2.1.20 | WP_021224578.1 | -
3-oxoacyl-[acyl-carrier-protein] synthase (n-C16:1) | H+ + Malonyl-[acyl-carrier protein] + Cis-tetradec-7-enoyl-[acyl-carrier protein] (n-C14:1) → 3-oxo-cis-palm-9-eoyl-[acyl-carrier protein] + Acyl carrier protein + CO2 | cytosol | 2.3.1.41 | WP_021227898.1 or WP_031298262.1 | -
3-oxoacyl-[acyl-carrier-protein] reductase (n-C16:1) | 3-oxo-cis-palm-9-eoyl-[acyl-carrier protein] + H+ + NADPH → (R)-3-hydroxy-cis-palm-9-eoyl-[acyl-carrier protein] + NADP+ | cytosol | 1.1.1.100 | WP_021224833.1 or WP_021225557.1 or WP_031297645.1 or WP_031298240.1 or WP_031299130.1 | -
3-hydroxyacyl-[acyl-carrier-protein] dehydratase (n-C16:1) | (R)-3-hydroxy-cis-palm-9-eoyl-[acyl-carrier protein] → H2O + Trans-3-cis-9-palmitoleoyl-[acyl-carrier protein] | cytosol | 4.2.1.61 | WP_031297730.1 | -
Enoyl-[acyl-carrier-protein] reductase (NADH) (n-C16:1) | H+ + NADH + Trans-3-cis-9-palmitoleoyl-[acyl-carrier protein] → Cis-hexadec-9-enoyl-[acyl-carrier protein] (n-C16:1) + NAD+ | cytosol | 1.3.1.9 | WP_021225089.1 or WP_021226535.1 or WP_021226856.1 | -
3-oxoacyl-[acyl-carrier-protein] synthase (n-C18:1) | H+ + Cis-hexadec-9-enoyl-[acyl-carrier protein] (n-C16:1) + Malonyl-[acyl-carrier protein] → 3-oxo-cis-vacc-11-enoyl-[acyl-carrier protein] + Acyl carrier protein + CO2 | cytosol | 2.3.1.179 | WP_021227898.1 or WP_031298262.1 | -
3-oxoacyl-[acyl-carrier-protein] reductase (n-C18:1) | 3-oxo-cis-vacc-11-enoyl-[acyl-carrier protein] + H+ + NADPH → (R)-3-hydroxy-cis-vacc-11-enoyl-[acyl-carrier protein] + NADP+ | cytosol | 1.1.1.100 | WP_021224833.1 or WP_021225557.1 or WP_031297645.1 or WP_031298240.1 or WP_031299130.1 | -
3-hydroxyacyl-[acyl-carrier-protein] dehydratase (n-C18:1) | (R)-3-hydroxy-cis-vacc-11-enoyl-[acyl-carrier protein] → H2O + Trans-3-cis-11-vacceoyl-[acyl-carrier protein] | cytosol | 4.2.1.61 | WP_031297730.1 | -
Enoyl-[acyl-carrier-protein] reductase (NADH) (n-C18:1) | H+ + NADH + Trans-3-cis-11-vacceoyl-[acyl-carrier protein] → NAD+ + Cis-octadec-11-enoyl-[acyl-carrier protein] (n-C18:1) | cytosol | 1.3.1.9 | WP_021225089.1 or WP_021226535.1 or WP_021226856.1 | -
Enoyl-[acyl-carrier-protein] reductase (NADPH) (n-C18:1) | H+ + NADPH + Trans-3-cis-11-vacceoyl-[acyl-carrier protein] → NADP+ + Cis-octadec-11-enoyl-[acyl-carrier protein] (n-C18:1) | cytosol | 1.3.1.10 | WP_021225089.1 or WP_021226535.1 or WP_021227783.1 | -
Acyl-[acyl-carrier-protein] synthetase  (n-C16:0) | Acyl carrier protein + ATP + Hexadecanoate (n-C16:0) → AMP + Palmitoyl-ACP (n-C16:0ACP) + Diphosphate | cytosol | 6.2.1.20 | WP_021224578.1 | -
Acyl-[acyl-carrier-protein] synthetase  (n-C16:1) | Acyl carrier protein + ATP + Hexadecenoate (n-C16:1) → AMP + Cis-hexadec-9-enoyl-[acyl-carrier protein] (n-C16:1) + Diphosphate | cytosol | - | WP_021224578.1 | -
Acyl-[acyl-carrier-protein] synthetase  (n-C18:1) | Acyl carrier protein + ATP + Octadecenoate (n-C18:1) → AMP + Cis-octadec-11-enoyl-[acyl-carrier protein] (n-C18:1) + Diphosphate | cytosol | - | WP_021224578.1 | -
Acyl-[acyl-carrier-protein] synthetase  (n-C18:0) | Acyl carrier protein + ATP + Octadecanoate (n-C18:0) → AMP + Octadecanoyl-ACP (n-C18:0ACP) + Diphosphate | cytosol | 6.2.1.20 | WP_021224578.1 | -
Acyl-[acyl-carrier-protein] synthetase  (n-C12:0) | Acyl carrier protein + ATP + Dodecanoate (n-C12:0) → AMP + Dodecanoyl-ACP (n-C12:0ACP) + Diphosphate | cytosol | 6.2.1. | WP_021224578.1 | -
Acyl-[acyl-carrier-protein] synthetase  (n-C10:0) | Acyl carrier protein + ATP + Decanoate (n-C10:0) → AMP + Decanoyl-ACP (n-C10:0ACP) + Diphosphate | cytosol | 6.2.1.20 | WP_021224578.1 | -
Acyl-[acyl-carrier-protein] synthetase  (n-C8:0) | Acyl carrier protein + ATP + Octanoate (n-C8:0) → AMP + Octanoyl-ACP (n-C8:0ACP) + Diphosphate | cytosol | 6.2.1. | WP_021224578.1 | -
Enoyl-[acyl-carrier-protein] reductase (NADPH) (n-C16:1) | H+ + NADPH + Trans-3-cis-9-palmitoleoyl-[acyl-carrier protein] → Cis-hexadec-9-enoyl-[acyl-carrier protein] (n-C16:1) + NADP+ | cytosol | 1.3.1.10 | WP_021225089.1 or WP_021226535.1 or WP_021227783.1 | -
Enoyl-[acyl-carrier-protein] reductase (NADPH) (n-C16:0) | H+ + NADPH + Trans-Hexadec-2-enoyl-[acyl-carrier protein] → NADP+ + Palmitoyl-ACP (n-C16:0ACP) | cytosol | 1.3.1.10 | WP_021225089.1 or WP_021226535.1 or WP_021227783.1 | -
Enoyl-[acyl-carrier-protein] reductase (NADPH) (n-C14:0) | H+ + NADPH + Trans-Tetradec-2-enoyl-[acyl-carrier protein] → Myristoyl-ACP (n-C14:0ACP) + NADP+ | cytosol | 2.3.1.86 | WP_021225089.1 or WP_021226535.1 or WP_021227783.1 | -
Enoyl-[acyl-carrier-protein] reductase (NADPH) (n-C12:0) | H+ + NADPH + Trans-Dodec-2-enoyl-[acyl-carrier protein] → Dodecanoyl-ACP (n-C12:0ACP) + NADP+ | cytosol | 2.3.1.86 | WP_021225089.1 or WP_021226535.1 or WP_021227783.1 | -
Enoyl-[acyl-carrier-protein] reductase (NADPH) (n-C10:0) | H+ + NADPH + Trans-Dec-2-enoyl-[acyl-carrier protein] → Decanoyl-ACP (n-C10:0ACP) + NADP+ | cytosol | 2.3.1.86 | WP_021225089.1 or WP_021226535.1 or WP_021227783.1 | -
Trans-2-decenoyl-ACP isomerase | Trans-Dec-2-enoyl-[acyl-carrier protein] ⇌ Cis-dec-3-enoyl-[acyl-carrier protein] (n-C10:1) | cytosol | - | WP_031297730.1 | -
3-oxoacyl-[acyl-carrier-protein] synthase (n-C12:1) | Cis-dec-3-enoyl-[acyl-carrier protein] (n-C10:1) + H+ + Malonyl-[acyl-carrier protein] → 3-oxo-cis-dodec-5-enoyl-[acyl-carrier protein] + Acyl carrier protein + CO2 | cytosol | 2.3.1.41 | WP_021227898.1 or WP_031298262.1 | -
3-oxoacyl-[acyl-carrier-protein] reductase (n-C12:1) | 3-oxo-cis-dodec-5-enoyl-[acyl-carrier protein] + H+ + NADPH → (R)-3-hydroxy-cis-dodec-5-enoyl-[acyl-carrier protein] + NADP+ | cytosol | 1.1.1.100 | WP_021224833.1 or WP_021225557.1 or WP_031297645.1 or WP_031298240.1 or WP_031299130.1 | -
3-hydroxyacyl-[acyl-carrier-protein] dehydratase (n-C12:1) | (R)-3-hydroxy-cis-dodec-5-enoyl-[acyl-carrier protein] → H2O + Trans-3-cis-5-dodecenoyl-[acyl-carrier protein] | cytosol | 4.2.1.61 | WP_031297730.1 | -
Enoyl-[acyl-carrier-protein] reductase (NADH) (n-C12:1) | H+ + NADH + Trans-3-cis-5-dodecenoyl-[acyl-carrier protein] → Cis-dodec-5-enoyl-[acyl-carrier protein] (n-C12:1) + NAD+ | cytosol | 1.3.1.9 | WP_021225089.1 or WP_021226535.1 or WP_021226856.1 | -
3-oxoacyl-[acyl-carrier-protein] synthase (n-C14:1) | Cis-dodec-5-enoyl-[acyl-carrier protein] (n-C12:1) + H+ + Malonyl-[acyl-carrier protein] → 3-oxo-cis-myristol-7-eoyl-[acyl-carrier protein] + Acyl carrier protein + CO2 | cytosol | 2.3.1.41 | WP_021227898.1 or WP_031298262.1 | -
3-oxoacyl-[acyl-carrier-protein] reductase (n-C14:1) | 3-oxo-cis-myristol-7-eoyl-[acyl-carrier protein] + H+ + NADPH → (R)-3-hydroxy-cis-myristol-7-eoyl-[acyl-carrier protein] + NADP+ | cytosol | 1.1.1.100 | WP_021224833.1 or WP_021225557.1 or WP_031297645.1 or WP_031298240.1 or WP_031299130.1 | -
3-hydroxyacyl-[acyl-carrier-protein] dehydratase (n-C14:1) | (R)-3-hydroxy-cis-myristol-7-eoyl-[acyl-carrier protein] → H2O + Trans-3-cis-7-myristoleoyl-[acyl-carrier protein] | cytosol | 4.2.1.61 | WP_031297730.1 | -
Enoyl-[acyl-carrier-protein] reductase (NADH) (n-C14:1) | H+ + NADH + Trans-3-cis-7-myristoleoyl-[acyl-carrier protein] → NAD+ + Cis-tetradec-7-enoyl-[acyl-carrier protein] (n-C14:1) | cytosol | 1.3.1.9 | WP_021225089.1 or WP_021226535.1 or WP_021226856.1 | -
Enoyl-[acyl-carrier-protein] reductase (NADPH) (n-C14:1) | H+ + NADPH + Trans-3-cis-7-myristoleoyl-[acyl-carrier protein] → NADP+ + Cis-tetradec-7-enoyl-[acyl-carrier protein] (n-C14:1) | cytosol | 1.3.1.10 | WP_021225089.1 or WP_021226535.1 or WP_021227783.1 | -
Enoyl-[acyl-carrier-protein] reductase (NADPH) (n-C12:1) | H+ + NADPH + Trans-3-cis-5-dodecenoyl-[acyl-carrier protein] → Cis-dodec-5-enoyl-[acyl-carrier protein] (n-C12:1) + NADP+ | cytosol | 1.3.1.10 | WP_021225089.1 or WP_021226535.1 or WP_021227783.1 | -
Enoyl-[acyl-carrier-protein] reductase (NADPH) (n-C8:0) | H+ + NADPH + Trans-Oct-2-enoyl-[acyl-carrier protein] → NADP+ + Octanoyl-ACP (n-C8:0ACP) | cytosol | 2.3.1.86 | WP_021225089.1 or WP_021226535.1 or WP_021227783.1 | -
Enoyl-[acyl-carrier-protein] reductase (NADPH) (n-C6:0) | H+ + NADPH + Trans-Hex-2-enoyl-[acyl-carrier protein] → Hexanoyl-ACP (n-C6:0ACP) + NADP+ | cytosol | 2.3.1.86 | WP_021225089.1 or WP_021226535.1 or WP_021227783.1 | -
Enoyl-[acyl-carrier-protein] reductase (NADPH) (n-C4:0) | But-2-enoyl-[acyl-carrier protein] + H+ + NADPH → Butyryl-ACP (n-C4:0ACP) + NADP+ | cytosol | 2.3.1.86 | WP_021225089.1 or WP_021226535.1 or WP_021227783.1 | -
D-alanine-D-alanine ligase (reversible) | 2 D-Alanine + ATP ⇌ ADP + D-Alanyl-D-alanine + H+ + Phosphate | cytosol | 6.3.2.4 | WP_021227051.1 | -
UDP-N-acetylmuramoyl-L-alanyl-D-glutamyl-meso-2,6-diaminopimeloyl-D-alanyl-D-alanine synthetase | D-Alanyl-D-alanine + ATP + UDP-N-acetylmuramoyl-L-alanyl-D-gamma-glutamyl-meso-2,6-diaminopimelate → ADP + H+ + Phosphate + UDP-N-acetylmuramoyl-L-alanyl-D-glutamyl-meso-2,6-diaminopimeloyl-D-alanyl-D-alanine | cytosol | 6.3.2.10 | WP_021227060.1 | -
Phospho-N-acetylmuramoyl-pentapeptide-transferase (meso-2,6-diaminopimelate) | Undecaprenyl phosphate + UDP-N-acetylmuramoyl-L-alanyl-D-glutamyl-meso-2,6-diaminopimeloyl-D-alanyl-D-alanine → Undecaprenyl-diphospho-N-acetylmuramoyl-L-alanyl-D-glutamyl-meso-2,6-diaminopimeloyl-D-alanyl-D-alanine + UMP | cytosol | 2.7.8.13 | WP_021227059.1 | -
UDP-N-acetylglucosamine-N-acetylmuramyl-(pentapeptide)pyrophosphoryl-undecaprenol N-acetylglucosamine transferase | UDP-N-acetyl-D-glucosamine + Undecaprenyl-diphospho-N-acetylmuramoyl-L-alanyl-D-glutamyl-meso-2,6-diaminopimeloyl-D-alanyl-D-alanine → H+ + Undecaprenyl-diphospho-N-acetylmuramoyl-(N-acetylglucosamine)-L-ala-D-glu-meso-2,6-diaminopimeloyl-D-ala-D-ala + UDP | cytosol | 2.4.1.227 | WP_021227056.1 | -
Ethanolamine ammonia-lyase | Ethanolamine → Acetaldehyde + Ammonium | cytosol | 4.3.1.7 | - | -
Fatty-acid-CoA ligase (decanoate transport via vectoral Co-A coupling) | ATP [cytosol] + CoA [cytosol] + Decanoate (n-C10:0) [periplasm] + H+ [periplasm] → AMP [cytosol] + Decanoyl-CoA (n-C10:0CoA) [cytosol] + H+ [cytosol] + Diphosphate [cytosol] | several | - | WP_021224810.1 or WP_021227360.1 | -
Fatty-acid-CoA thioesterase (decanoate) | Decanoyl-CoA (n-C10:0CoA) + H2O → CoA + Decanoate (n-C10:0) + H+ | cytosol | 3.1.2.2 | - | -
Fatty-acid-CoA ligase (dodecanoate transport via vectoral Co-A coupling) | ATP [cytosol] + CoA [cytosol] + Dodecanoate (n-C12:0) [periplasm] + H+ [periplasm] → AMP [cytosol] + Dodecanoyl-CoA (n-C12:0CoA) [cytosol] + H+ [cytosol] + Diphosphate [cytosol] | several | - | WP_021224810.1 or WP_021227360.1 | -
Fatty-acid-CoA ligase (tetradecanoate transport via vectoral Co-A coupling) | ATP [cytosol] + CoA [cytosol] + H+ [periplasm] + Tetradecanoate (n-C14:0) [periplasm] → AMP [cytosol] + H+ [cytosol] + Diphosphate [cytosol] + Tetradecanoyl-CoA (n-C14:0CoA) [cytosol] | several | - | WP_021224810.1 or WP_021227360.1 | -
Fatty-acid-CoA thioesterase (tetradecanoate) | H2O + Tetradecanoyl-CoA (n-C14:0CoA) → CoA + H+ + Tetradecanoate (n-C14:0) | cytosol | 3.1.2.2 | WP_021224592.1 | -
Fatty-acid-CoA ligase (tetradecenoate transport via vectoral Co-A coupling) | ATP [cytosol] + CoA [cytosol] + H+ [periplasm] + Tetradecenoate (n-C14:1) [periplasm] → AMP [cytosol] + H+ [cytosol] + Diphosphate [cytosol] + Tetradecenoyl-CoA (n-C14:1CoA) [cytosol] | several | - | WP_021224810.1 or WP_021227360.1 | -
Fatty-acid-CoA ligase (hexadecanoate transport via vectoral Co-A coupling) | ATP [cytosol] + CoA [cytosol] + H+ [periplasm] + Hexadecanoate (n-C16:0) [periplasm] → AMP [cytosol] + H+ [cytosol] + Palmitoyl-CoA (n-C16:0CoA) [cytosol] + Diphosphate [cytosol] | several | - | WP_021224810.1 or WP_021227360.1 | -
Fatty-acid-CoA thioesterase (hexadecanoate) | H2O + Palmitoyl-CoA (n-C16:0CoA) → CoA + H+ + Hexadecanoate (n-C16:0) | cytosol | 3.1.2.22 | WP_021224592.1 | -
Fatty-acid-CoA ligase (hexadecenoate transport via vectoral Co-A coupling) | ATP [cytosol] + CoA [cytosol] + H+ [periplasm] + Hexadecenoate (n-C16:1) [periplasm] → AMP [cytosol] + H+ [cytosol] + Hexadecenoyl-CoA (n-C16:1CoA) [cytosol] + Diphosphate [cytosol] | several | - | WP_021224810.1 or WP_021227360.1 | -
Fatty-acid-CoA thioesterase (hexadecenoate) | H2O + Hexadecenoyl-CoA (n-C16:1CoA) → CoA + H+ + Hexadecenoate (n-C16:1) | cytosol | - | WP_021224592.1 | -
Fatty-acid-CoA ligase (octadecanoate transport via vectoral Co-A coupling) | ATP [cytosol] + CoA [cytosol] + H+ [periplasm] + Octadecanoate (n-C18:0) [periplasm] → AMP [cytosol] + H+ [cytosol] + Diphosphate [cytosol] + Stearoyl-CoA (n-C18:0CoA) [cytosol] | several | - | WP_021224810.1 or WP_021227360.1 | -
Fatty-acid-CoA ligase (octadecenoate transport via vectoral Co-A coupling) | ATP [cytosol] + CoA [cytosol] + H+ [periplasm] + Octadecenoate (n-C18:1) [periplasm] → AMP [cytosol] + H+ [cytosol] + Octadecenoyl-CoA (n-C18:1CoA) [cytosol] + Diphosphate [cytosol] | several | - | WP_021224810.1 or WP_021227360.1 | -
Fatty-acid-CoA ligase (hexanoate transport via vectoral Co-A coupling) | ATP [cytosol] + CoA [cytosol] + H+ [periplasm] + Hexanoate (n-C6:0) [periplasm] → AMP [cytosol] + H+ [cytosol] + Hexanoyl-CoA (n-C6:0CoA) [cytosol] + Diphosphate [cytosol] | several | - | WP_021224810.1 or WP_021227360.1 | -
Fatty-acid-CoA ligase (octanoate transport via vectoral Co-A coupling) | ATP [cytosol] + CoA [cytosol] + H+ [periplasm] + Octanoate (n-C8:0) [periplasm] → AMP [cytosol] + H+ [cytosol] + Octanoyl-CoA (n-C8:0CoA) [cytosol] + Diphosphate [cytosol] | several | - | WP_021224810.1 or WP_021227360.1 | -
Fatty-acid-CoA thioesterase (octanoate) | H2O + Octanoyl-CoA (n-C8:0CoA) → CoA + H+ + Octanoate (n-C8:0) | cytosol | - | - | -
Glucosamine-1-phosphate N-acetyltransferase | Acetyl-CoA + D-Glucosamine 1-phosphate → N-Acetyl-D-glucosamine 1-phosphate + CoA + H+ | cytosol | 2.3.1.157 | WP_021225453.1 or WP_040604037.1 | -
UDP-N-acetylglucosamine diphosphorylase | N-Acetyl-D-glucosamine 1-phosphate + H+ + UTP → Diphosphate + UDP-N-acetyl-D-glucosamine | cytosol | 2.7.7.23 | WP_021225453.1 or WP_040604037.1 | -
UDP-N-acetylglucosamine 1-carboxyvinyltransferase | Phosphoenolpyruvate + UDP-N-acetyl-D-glucosamine → Phosphate + UDP-N-acetyl-3-O-(1-carboxyvinyl)-D-glucosamine | cytosol | 2.5.1.7 | WP_021227986.1 | -
UDP-N-acetylenolpyruvoylglucosamine reductase | H+ + NADPH + UDP-N-acetyl-3-O-(1-carboxyvinyl)-D-glucosamine → NADP+ + UDP-N-acetylmuramate | cytosol | 1.3.1.98 | WP_021227053.1 | -
UDP-N-acetylmuramoyl-L-alanine synthetase | L-Alanine + ATP + UDP-N-acetylmuramate → ADP + H+ + Phosphate + UDP-N-acetylmuramoyl-L-alanine | cytosol | 6.3.2.8 | WP_021227055.1 | -
UDP-N-acetylmuramoyl-L-alanyl-D-glutamate synthetase | ATP + D-Glutamate + UDP-N-acetylmuramoyl-L-alanine → ADP + H+ + Phosphate + UDP-N-acetylmuramoyl-L-alanyl-D-glutamate | cytosol | 6.3.2.9 | WP_021227058.1 | -
UDP-N-acetylmuramoyl-L-alanyl-D-glutamyl-meso-2,6-diaminopimelate synthetase | Meso-2,6-Diaminoheptanedioate + ATP + UDP-N-acetylmuramoyl-L-alanyl-D-glutamate → ADP + H+ + Phosphate + UDP-N-acetylmuramoyl-L-alanyl-D-gamma-glutamyl-meso-2,6-diaminopimelate | cytosol | 6.3.2.13 | WP_021227061.1 | -
Alpha-D-glucose cytidylyltransferase | CTP + D-Glucose 1-phosphate + H+ ⇌ Diphosphate + CDP-glucose | cytosol | 2.7.7.33 | - | -
CDP glucose 4 6 dehydratase | CDP-glucose → H2O + CDP-4-dehydro-6-deoxy-D-glucose | cytosol | 4.2.1.45 | - | -
CDP 4 dehydro 6 deoxyglucose reductase | H+ + NADH + CDP-4-dehydro-6-deoxy-D-glucose → H2O + NAD+ + CDP-4-dehydro-3-6-dideoxy-D-glucose | cytosol | - | - | -
CDP abequose synthase | H+ + NADH + CDP-4-dehydro-3-6-dideoxy-D-glucose → NAD+ + CDP-abequose | cytosol | - | - | -
Glucose-1-phosphate thymidylyltransferase | DTTP + D-Glucose 1-phosphate + H+ → DTDPglucose + Diphosphate | cytosol | 2.7.7.24 | WP_021226325.1 | -
DTDPglucose 4,6-dehydratase | DTDPglucose → DTDP-4-dehydro-6-deoxy-D-glucose + H2O | cytosol | 4.2.1.46 | WP_021227339.1 or WP_021228718.1 | -
DTDP-4-dehydrorhamnose 3,5-epimerase | DTDP-4-dehydro-6-deoxy-D-glucose → DTDP-4-dehydro-6-deoxy-L-mannose | cytosol | 5.1.3.13 | WP_021226326.1 | -
DTDP-4-dehydrorhamnose reductase | DTDP-4-dehydro-6-deoxy-L-mannose + H+ + NADPH → DTDP-L-rhamnose + NADP+ | cytosol | 1.1.1.133 | WP_021226327.1 | -
UTP-glucose-1-phosphate uridylyltransferase (irreversible) | D-Glucose 1-phosphate + H+ + UTP → Diphosphate + UDPglucose | cytosol | 2.7.7.9 | WP_031298219.1 or WP_052034114.1 | -
UDPglucose 6-dehydrogenase | H2O + 2 NAD+ + UDPglucose → 3 H+ + 2 NADH + UDP-D-glucuronate | cytosol | 1.1.1.22 | WP_021226331.1 | -
Glutamine-fructose-6-phosphate transaminase | D-Fructose 6-phosphate + L-Glutamine → D-Glucosamine 6-phosphate + L-Glutamate | cytosol | 2.6.1.16 | WP_021227291.1 or WP_021228635.1 | -
Phosphoglucosamine mutase | D-Glucosamine 1-phosphate ⇌ D-Glucosamine 6-phosphate | cytosol | 5.4.2.10 | WP_031297853.1 | -
Glutamate racemase | D-Glutamate ⇌ L-Glutamate | cytosol | 5.1.1.3 | WP_021228067.1 | -
Myo-inositol 1-phosphatase | H2O + 1D-myo-Inositol 1-phosphate → Myo-Inositol + Phosphate | cytosol | 3.1.3.25 | WP_021225740.1 or WP_021225852.1 or WP_021227669.1 | -
O-antigen Acetyl-Transferase | Acetyl-CoA + Undecaprenyl diphosphate galactose-rhamnose-mannose-abequose → CoA + Undecaprenyl diphosphate galactose-rhamnose-mannose-abequose-acetyl | cytosol | - | - | -
Undecaprenyl-diphosphatase | H2O + Undecaprenyl diphosphate → H+ + Phosphate + Undecaprenyl phosphate | cytosol | - | WP_021226423.1 | -
Undecaprenyl-diphosphatase (periplasm) | H2O + Undecaprenyl diphosphate → H+ + Phosphate + Undecaprenyl phosphate | extracellular space | - | WP_021226423.1 | -
GDP-mannose phyrophosphatase | GDP-D-mannose + H2O → GMP + 2 H+ + D-Mannose 1-phosphate | cytosol | 3.6.1.21 | WP_021225515.1 | -
Mannose-1-phosphate guanylyltransferase (GDP) | GDP + H+ + D-Mannose 1-phosphate → GDP-D-mannose + Phosphate | cytosol | 2.7.7.22 | WP_031298252.1 | -

Genes: WP_031297730.1, WP_021224833.1, WP_021225557.1, WP_031297645.1, WP_031298240.1, WP_031299130.1, WP_021227898.1, WP_031298262.1, WP_021224578.1, WP_021227051.1, WP_021225089.1, WP_021226535.1, WP_021226856.1, WP_021227783.1, WP_021224592.1, WP_021224810.1, WP_021227360.1, WP_021225453.1, WP_040604037.1, WP_021226325.1, WP_031298219.1, WP_052034114.1, WP_021225515.1, WP_021227291.1, WP_021228635.1, WP_021228067.1, WP_031298252.1, WP_021225740.1, WP_021225852.1, WP_021227669.1, WP_021227059.1, WP_031297853.1, WP_021226326.1, WP_021226327.1, WP_021227339.1, WP_021228718.1, WP_021227061.1, WP_021227986.1, WP_021227056.1, WP_021227058.1, WP_021227055.1, WP_021227053.1, WP_021226423.1, WP_021226331.1, WP_021227060.1